Vitamin B12 metabolism in Parabacteroides distasonis ERR1022330
Subsystem of AGORA2 Parabacteroides distasonis ERR1022330, a genome-scale metabolic model of Parabacteroides distasonis ERR1022330, version 2.01. It holds 24 reactions and 12 genes.
Reactions are grouped by the subsystem they have in other AGORA2 strains.

- Adenosyl cobyrinate diamide + 4 ATP + 4 L-glutamine + 4 H2O -> adenosyl-cobyric acid + 4 ADP + 4 L-glutamate + 4 H+ + 4 phosphate in the cytoplasm. adenosylcobyric acid synthase (glutamine-hydrolysing) (EC 6.3.5.10), encoded by ERR1022330.contigs.RAST.CDS.315.
- adenosyl-cobyric acid + 1-Aminopropan-2-ol + ATP -> Adenosyl cobinamide + ADP + H+ + phosphate in the cytoplasm. adenosylcobinamide-phosphate synthase (EC 6.3.1.10), encoded by ERR1022330.contigs.RAST.CDS.788.
- Adenosyl cobinamide + ATP -> Adenosyl cobinamide phosphate + ADP + H+ in the cytoplasm. Adenosyl cobinamide kinase (EC 2.7.1.156), encoded by ERR1022330.contigs.RAST.CDS.786.
- Adenosyl cobinamide phosphate + GTP + H+ -> Adenosine-GDP-cobinamide + Diphosphate in the cytoplasm. Adenosyl cobinamide phosphate guanyltransferase (EC 2.7.1.156), encoded by ERR1022330.contigs.RAST.CDS.786.
- Adenosine-GDP-cobinamide + N1-(alpha-D-ribosyl)-5,6-dimethylbenzimidazole -> Adenosylcobalamin + GMP + H+ in the cytoplasm. Adenosylcobalamin 5-phosphate synthase (EC 3.1.3.73), encoded by ERR1022330.contigs.RAST.CDS.784.
- ATP + Cob(I)alamin + H+ <-> Adenosylcobalamin + triphosphate(5-) in the cytoplasm. cob(I)alamin adenosyltransferase (EC 2.5.1.17), no gene assigned.
- ATP + Cobinamide + H+ <-> Adenosyl cobinamide + triphosphate(5-) in the cytoplasm. Cobinamide adenyltransferase (EC 2.5.1.17), no gene assigned.
- Adenosyl cobinamide + GTP -> Adenosyl cobinamide phosphate + GDP + H+ in the cytoplasm. Adenosyl cobinamide kinase (GTP) (EC 2.7.1.156), encoded by ERR1022330.contigs.RAST.CDS.786.
- adenosyl-cobyric acid + D-1-Aminopropan-2-ol O-phosphate + ATP -> Adenosyl cobinamide phosphate + ADP + H+ + phosphate in the cytoplasm. adenosylcobinamide-phosphate synthase (EC 6.3.1.10), encoded by ERR1022330.contigs.RAST.CDS.788.
- cobalt-precorrin 8 <-> Cobyrinate in the cytoplasm. precorrin-8X methylmutase (EC 5.4.1.2), encoded by ERR1022330.contigs.RAST.CDS.4223.
- 2 S-Adenosyl-L-methionine + Coproporphyrinogen III -> 2 CO2 + 2 5-Deoxyadenosine + 2 L-methionine + Protoporphyrinogen IX in the cytoplasm. Oxygen Independent coproporphyrinogen-III oxidase (EC 1.3.99.22), no gene assigned.
- S-Adenosyl-L-methionine + Precorrin 3B -> S-Adenosyl-L-homocysteine + 3 H+ + Precorrin 4 in the cytoplasm. precorrin-3B C17-methyltransferase (EC 2.1.1.131), encoded by ERR1022330.contigs.RAST.CDS.4223.
- S-Adenosyl-L-methionine + Precorrin 4 -> S-Adenosyl-L-homocysteine + H+ + Precorrin 5 in the cytoplasm. precorrin-4 C11-methyltransferase (EC 2.1.1.133), encoded by ERR1022330.contigs.RAST.CDS.4225.
- H+ + Precorrin 8 -> Hydrogenobyrinate in the cytoplasm. precorrin-8X methylmutase (EC 5.4.1.2), encoded by ERR1022330.contigs.RAST.CDS.4223.
- N1-(5-Phospho-alpha-D-ribosyl)-5,6-dimethylbenzimidazole + H2O -> phosphate + N1-(alpha-D-ribosyl)-5,6-dimethylbenzimidazole in the cytoplasm. alpha-ribazole 5-phosphate phosphatase (EC 3.1.3.-), encoded by ERR1022330.contigs.RAST.CDS.783.
- H+ + L-Threonine O-3-phosphate -> D-1-Aminopropan-2-ol O-phosphate + CO2 in the cytoplasm. threonine-phosphate decarboxylase (EC 4.1.1.81), encoded by ERR1022330.contigs.RAST.CDS.2996.
- 2 S-Adenosyl-L-methionine + Uroporphyrinogen III -> 2 S-Adenosyl-L-homocysteine + dihydrosirohydrochlorin + H+ in the cytoplasm. uroporphyrinogen methyltransferase (EC 2.1.1.107), no gene assigned.
- S-Adenosyl-L-methionine + dihydrosirohydrochlorin -> S-Adenosyl-L-homocysteine + H+ + Precorrin 3 A in the cytoplasm. precorrin-2 C20-methyltransferase (EC 2.1.1.130), encoded by ERR1022330.contigs.RAST.CDS.4294.
- dihydrosirohydrochlorin + NAD+ -> H+ + NADH + sirohydrochlorin in the cytoplasm. sirohydrochlorin dehydrogenase (NAD) (EC 1.3.1.76, 2.1.1.107), no gene assigned.
- Co2+ + sirohydrochlorin -> cobalt-precorrin 2 + H+ in the cytoplasm. sirohydrochlorin cobaltochelatase, irreversible (EC 4.99.1.3), encoded by ERR1022330.contigs.RAST.CDS.2014 or ERR1022330.contigs.RAST.CDS.4220 or ERR1022330.contigs.RAST.CDS.2013.
- S-Adenosyl-L-methionine + cobalt-precorrin 2 -> S-Adenosyl-L-homocysteine + cobalt-precorrin 3 + H+ in the cytoplasm. precorrin-2 C20-methyltransferase (EC 2.1.1.130), encoded by ERR1022330.contigs.RAST.CDS.4294.
- S-Adenosyl-L-methionine + cobalt-precorrin 3 -> S-Adenosyl-L-homocysteine + cobalt-precorrin 4 in the cytoplasm. precorrin-3B C17-methyltransferase (EC 2.1.1.131), encoded by ERR1022330.contigs.RAST.CDS.4223.
- S-Adenosyl-L-methionine + cobalt-precorrin 4 -> S-Adenosyl-L-homocysteine + cobalt-precorrin 5 + H+ in the cytoplasm. precorrin-4 C11-methyltransferase (EC 2.1.1.133), encoded by ERR1022330.contigs.RAST.CDS.4225.
- Fe2+ + sirohydrochlorin -> 3 H+ + Siroheme in the cytoplasm. sirohydrochlorin ferrochelatase (EC 2.1.1.107, 1.3.1.76, 4.99.1.4), encoded by ERR1022330.contigs.RAST.CDS.2014 or ERR1022330.contigs.RAST.CDS.4220.